IMP biosynthesis via de novo pathway in Desulfitobacterium chlororespirans DSM 11544

Class: Purine metabolism. Proteins placed by automatic annotation (unreviewed entries).

Sub-pathway: IMP from 5-formamido-1-(5-phospho-D-ribosyl)imidazole-4-carboxamide
Step 1 of 1: IMP cyclohydrolase (EC 3.5.4.10); phosphoribosylaminoimidazolecarboxamide formyltransferase (EC 2.1.2.3). Genes: purH (SAMN02745215_04689, A0A1M7UUM2)
  IMP + H2O = 5-formamido-1-(5-phospho-D-ribosyl)imidazole-4-carboxamide [RHEA:18445]
  (6R)-10-formyltetrahydrofolate + 5-amino-1-(5-phospho-beta-D-ribosyl)imidazole-4-carboxamide = 5-formamido-1-(5-phospho-D-ribosyl)imidazole-4-carboxamide + (6S)-5,6,7,8-tetrahydrofolate [RHEA:22192]

Sub-pathway: N(1)-(5-phospho-D-ribosyl)glycinamide from 5-phospho-alpha-D-ribose 1-diphosphate
Step 1 of 2: amidophosphoribosyltransferase (EC 2.4.2.14). Genes: purF (SAMN02745215_04686, A0A1M7UUM3)
  5-phospho-beta-D-ribosylamine + L-glutamate + diphosphate = 5-phospho-alpha-D-ribose 1-diphosphate + L-glutamine + H2O [RHEA:14905]
Step 2 of 2: phosphoribosylamine--glycine ligase (EC 6.3.4.13). Genes: purD (SAMN02745215_04690, A0A1M7UUN8)
  5-phospho-beta-D-ribosylamine + glycine + ATP = N(1)-(5-phospho-beta-D-ribosyl)glycinamide + ADP + phosphate + H(+) [RHEA:17453]

Sub-pathway: N(2)-formyl-N(1)-(5-phospho-D-ribosyl)glycinamide from N(1)-(5-phospho-D-ribosyl)glycinamide (10-formyl THF route)
Step 1 of 1: phosphoribosylglycinamide formyltransferase 1 (EC 2.1.2.2). Genes: purN (SAMN02745215_04688, A0A1M7UUM6)
  N(1)-(5-phospho-beta-D-ribosyl)glycinamide + (6R)-10-formyltetrahydrofolate = N(2)-formyl-N(1)-(5-phospho-beta-D-ribosyl)glycinamide + (6S)-5,6,7,8-tetrahydrofolate + H(+) [RHEA:15053]

Sub-pathway: 5-amino-1-(5-phospho-D-ribosyl)imidazole from N(2)-formyl-N(1)-(5-phospho-D-ribosyl)glycinamide
Step 2 of 2: phosphoribosylformylglycinamidine cyclo-ligase (EC 6.3.3.1). Genes: purM (SAMN02745215_04687, A0A1M7UUL2)
  2-formamido-N(1)-(5-O-phospho-beta-D-ribosyl)acetamidine + ATP = 5-amino-1-(5-phospho-beta-D-ribosyl)imidazole + ADP + phosphate + H(+) [RHEA:23032]

Sub-pathway: 5-amino-1-(5-phospho-D-ribosyl)imidazole-4-carboxylate from 5-amino-1-(5-phospho-D-ribosyl)imidazole (N5-CAIR route)
Step 2 of 2: 5-(carboxyamino)imidazole ribonucleotide mutase (EC 5.4.99.18). Genes: purE (SAMN02745215_04683, A0A1M7UUB5)
  5-carboxyamino-1-(5-phospho-D-ribosyl)imidazole + H(+) = 5-amino-1-(5-phospho-D-ribosyl)imidazole-4-carboxylate [RHEA:13193]

Sub-pathway: 5-amino-1-(5-phospho-D-ribosyl)imidazole-4-carboxamide from 5-amino-1-(5-phospho-D-ribosyl)imidazole-4-carboxylate
Step 1 of 2: phosphoribosylaminoimidazolesuccinocarboxamide synthase (EC 6.3.2.6). Genes: SAMN02745215_00063 (A0A1M7RSW3), purC (SAMN02745215_04685, A0A1M7UUL6)
  5-amino-1-(5-phospho-D-ribosyl)imidazole-4-carboxylate + L-aspartate + ATP = (2S)-2-[5-amino-1-(5-phospho-beta-D-ribosyl)imidazole-4-carboxamido]succinate + ADP + phosphate + 2 H(+) [RHEA:22628]
Step 2 of 2: adenylosuccinate lyase (EC 4.3.2.2). Genes: SAMN02745215_01939 (A0A1M7TF89), SAMN02745215_04684 (A0A1M7UUL3)
  N(6)-(1,2-dicarboxyethyl)-AMP = fumarate + AMP [RHEA:16853]
  (2S)-2-[5-amino-1-(5-phospho-beta-D-ribosyl)imidazole-4-carboxamido]succinate = 5-amino-1-(5-phospho-beta-D-ribosyl)imidazole-4-carboxamide + fumarate [RHEA:23920]
